lipid-dependent phytate biosynthesis I (via Ins(1,4,5)P3)

Organism: Manihot esculenta
Source: CassavaCyc enzyme list, placed on PMN pathways by enzyme name (computationally predicted pathway/genome database)

Identifier: PWY-4541
Synonyms: lipid-dependent phytic acid biosynthesis I (via Ins(1,4,5)P3); lipid-dependent InsP6 biosynthesis I (via Ins(1,4,5)P3)
Pathway class: Cyclitol Degradation; Cyclitols Biosynthesis
Linked pathways: D-myo-inositol 1,3,4,5,6-pentakisphosphate -> lipid-dependent phytate biosynthesis II (via Ins(1,3,4)P3); D-myo-inositol (1,4,5)-trisphosphate -> phospholipases

Summary (from the reference record of this pathway):
General Information: Phytate (phytic acid) is the most abundant myo-inositol phosphate (hexakisphosphate) in plant cells. Phytate serves as a storage form of myo-inositol, phosphate and mineral nutrients for utilization during seed germination and seedling growth. It is deposited within single-membrane storage organelles referred to as protein bodies and is usually present as mixed complexes with minerals (K+, Mg2+, Ca2+, Fe2+, Zn2+) known as phytin [PMID 11590064, 8744268]. Up to 80% of the total seed phosphorus is stored in phytin [PMID 15700415]. Although phytate is found in large quantities in seeds, it is also present in other plant tissues and organs such as pollen, roots, tuber and turions (for review see [PMID 14568069]). The potential of phytate to form very stable complexes with mineral and proteins confers upon this molecule its notorious antinutritional properties. Humans and monogastric animals lack the hydrolytic phytases in their digestive tract. Therefore, the high concentrations of phytate in food grains and its ability to chelate mineral cations compromise mineral absorption. Undigested phytate in animal waste also contributes to eutrophication and environmental phosphorus pollution [PMID 11590064, 11906835]. Currently, little is known of the biosynthesis of phytate. There appears to be several routes of synthesis: a lipid-dependent route which uses Ins(1,4,5)P3 produced from phosphatidylinositol 4,5-biphosphate hydrolysis by phospholipase C (see phospholipases), and a lipid-independent route relying on the phosphorylation of myo-inositol or Ins(3)P. This Pathway in Plants: In this pathway, phytate is obtained from the successive phosphorylation of Ins(1,4,5)P3. This latter compound is released from PtdIns(4,5)P2 (phosphatidylinositol 4,5-biphosphate) by the action of a specific phospholipase C. The following phosphorylation steps are catalyzed by two enzymes: an Ins(1,4,5)P3 3-/5-/6-kinase, which in Arabidopsis thaliana is encoded by two genes, AtIPK2α andAtIPK2β; and an inositol polyphosphate 2-kinase, encoded by the Arabidopsis AtIPK1 gene. All of these proteins can catalyze the conversion of several inositol phosphates.

Reactions in order:
1. D-myo-inositol (1,4,5)-trisphosphate + ATP => H+ + D-myo-inositol (1,4,5,6)-tetrakisphosphate + ADP (EC 2.7.1.151; 2.7.1.151-RXN)
   no enzyme is linked to this step in the database
2. D-myo-inositol (1,4,5,6)-tetrakisphosphate + ATP => H+ + D-myo-inositol 1,3,4,5,6-pentakisphosphate + ADP (EC 2.7.1.151; RXN-7162)
   no enzyme is linked to this step in the database
3. ATP + D-myo-inositol 1,3,4,5,6-pentakisphosphate => ADP + phytate + H+ (EC 2.7.1.158; RXN-7163)
   enzyme: inositol-1,3,4,5,6-pentakisphosphate 2-kinase, encoded by Manes.05G156100, Manes.18G020000
4. D-myo-inositol (1,4,5,6)-tetrakisphosphate + ATP => H+ + D-myo-inositol (1,2,4,5,6)-pentakisphosphate + ADP (EC 2.7.1; RXN-7182)
   no enzyme is linked to this step in the database
   follows step 1

Genes (2): Manes.05G156100, Manes.18G020000
